ROS detoxification in Actinobacillus pleuropneumoniae serovar 9 str CVJ13261
Subsystem of AGORA2 Actinobacillus pleuropneumoniae serovar 9 str CVJ13261, a genome-scale metabolic model of Actinobacillus pleuropneumoniae serovar 9 str CVJ13261, version 2.01. It holds 3 reactions and 6 genes.

1. Superoxide Dismutase (SPODM), EC 1.15.1.1
   2 H+ + 2 superoxide -> Hydrogen peroxide + O2  (cytosol)
   Genes: APPSER9_RS01320 or APPSER9_RS00090

2. hydrogen peroxide reductase (thioredoxin) (THIORDXi), EC 1.11.1.7
   Hydrogen peroxide + Reduced thioredoxin -> 2 H2O + Oxidized thioredoxin  (cytosol)
   Genes: APPSER9_RS05845 or DRF63_RS07710

3. Hydrogen-Peroxide:Hydrogen-Peroxide Oxidoreductase Ec:1.11.1.6 (r0010)
   2 Hydrogen peroxide -> 2 H2O + O2  (cytosol)
   Genes: (APPSER9_RS05350 or DRF63_RS05435) or (DRF63_RS05435 or APPSER9_RS05350)

Genes: APPSER9_RS01320, APPSER9_RS00090, APPSER9_RS05845, DRF63_RS07710, APPSER9_RS05350, DRF63_RS05435